A KEGG organism pathway
Organism: Pseudoalteromonas aliena (Prokaryotes > Bacteria > other Gammaproteobacteria > Pseudoalteromonas)
Derived from the reference map by orthology, which does not show that the pathway is active here.
Only part of this genome's gene assignments is listed here.

## Reaction sequence 1
1. Acetyl-CoA <=> Acetyl phosphate. Acetyl-CoA + Orthophosphate <=> CoA + Acetyl phosphate (R00230, EC 2.3.1.8). Catalysed by phosphate acetyltransferase: B0W48_16080.
2. Acetyl phosphate <=> Acetate. ATP + Acetate <=> ADP + Acetyl phosphate (R00315, EC 2.7.2.1). Catalysed by acetate kinase: B0W48_16085.

## Further reactions
  L-Glutamate => 2-Oxoglutarate. L-Glutamate + NAD+ + H2O <=> 2-Oxoglutarate + Ammonia + NADH + H+ (R00243, EC 1.4.1.2). Catalysed by glutamate dehydrogenase: B0W48_15980.
  Taurine => 5-L-Glutamyl-taurine. (5-L-Glutamyl)-peptide + Taurine <=> Peptide + 5-L-Glutamyl-taurine (R01687, EC 2.3.2.2). Catalysed by gamma-glutamyltranspeptidase / glutathione hydrolase: B0W48_12905, B0W48_16580.
  L-Alanine <=> Pyruvate. L-Alanine + NAD+ + H2O <=> Pyruvate + Ammonia + NADH + H+ (R00396, EC 1.4.1.1). Catalysed by alanine dehydrogenase: B0W48_15640.

The pathway described above: Taurine and hypotaurine metabolism - Pseudoalteromonas aliena
KEGG pathway paln00430
Class: Metabolism > Metabolism of other amino acids

## Modules complete in this genome
  Phosphate acetyltransferase-acetate kinase pathway, acetyl-CoA => acetate (M00579)
